XMP biosynthesis via de novo pathway in Aequorivita viscosa

Class: Purine metabolism. Proteins placed by automatic annotation (unreviewed entries).

Sub-pathway: XMP from IMP
Step 1 of 1: IMP dehydrogenase (EC 1.1.1.205). Genes: guaB (SAMN04487908_11636, A0A1M6J501)
  IMP + NAD(+) + H2O = XMP + NADH + H(+) [RHEA:11708]
